A KEGG organism pathway
Organism: Herbiconiux salviae (Prokaryotes > Bacteria > Actinomycetota > Herbiconiux)
Derived from the reference map by orthology, which does not show that the pathway is active here.

Reaction sequence 1:
1. L-Aspartate => Iminoaspartate. L-Aspartate + Oxygen <=> Iminoaspartate + Hydrogen peroxide (R00481, EC 1.4.3.16). Catalysed by L-aspartate oxidase: nadB (HL652_17705).
2. Iminoaspartate => Quinolinate. Quinolinate + 2 H2O + Orthophosphate <=> Iminoaspartate + Glycerone phosphate (R04292, EC 2.5.1.72). Catalysed by quinolinate synthase: nadA (HL652_17710).
3. Quinolinate => Nicotinate D-ribonucleotide. Nicotinate D-ribonucleotide + Diphosphate + CO2 <=> Quinolinate + 5-Phospho-alpha-D-ribose 1-diphosphate (R03348, EC 2.4.2.19). Catalysed by nicotinate-nucleotide pyrophosphorylase (carboxylating): HL652_17700.
4. Nicotinate D-ribonucleotide <=> Deamino-NAD+. ATP + Nicotinate D-ribonucleotide <=> Diphosphate + Deamino-NAD+ (R03005, EC 2.7.7.18). Catalysed by nicotinate-nucleotide adenylyltransferase: HL652_06420.
5. Deamino-NAD+ => NAD+. ATP + Deamino-NAD+ + Ammonia <=> AMP + Diphosphate + NAD+ (R00189, EC 6.3.1.5). Catalysed by NAD+ synthase: nadE (HL652_05960).

Further reactions:
- Succinate semialdehyde => Succinate. Succinate semialdehyde + NAD+ + H2O <=> Succinate + NADH + H+ (R00713, EC 1.2.1.16). Catalysed by succinate-semialdehyde dehydrogenase / glutarate-semialdehyde dehydrogenase: HL652_02320, HL652_11155, HL652_13525, HL652_15085, HL652_15115, HL652_20010.
- Succinate semialdehyde => Succinate. Succinate semialdehyde + NADP+ + H2O <=> Succinate + NADPH + H+ (R00714, EC 1.2.1.16, 1.2.1.79). Catalysed by succinate-semialdehyde dehydrogenase / glutarate-semialdehyde dehydrogenase: HL652_02320, HL652_11155, HL652_13525, HL652_15085, HL652_15115, HL652_20010.
- Nicotinate D-ribonucleotide <=> Nicotinate. Nicotinate D-ribonucleotide + Diphosphate + ADP + Orthophosphate <=> Nicotinate + 5-Phospho-alpha-D-ribose 1-diphosphate + ATP + H2O + H+ (R01724, EC 6.3.4.21). Catalysed by nicotinate phosphoribosyltransferase: HL652_09505.
- Nicotinate D-ribonucleotide => Nicotinate D-ribonucleoside. Nicotinate D-ribonucleotide + H2O <=> Nicotinate D-ribonucleoside + Orthophosphate (R03346, EC 3.1.3.5). Catalysed by 5'-nucleotidase: HL652_15970, HL652_15975; 5'-nucleotidase: HL652_17740.
- Nicotinate D-ribonucleoside <=> Nicotinate. Nicotinate D-ribonucleoside + Orthophosphate <=> Nicotinate + alpha-D-Ribose 1-phosphate + H+ (R02295, EC 2.4.2.1). Catalysed by purine-nucleoside phosphorylase: HL652_13090.
- Deamino-NAD+ => Nicotinate D-ribonucleotide. Deamino-NAD+ + H2O <=> AMP + Nicotinate D-ribonucleotide (R03004, EC 3.6.1.22). Catalysed by NAD+ diphosphatase: nudC (HL652_09940).
- Nicotinamide => Nicotinate. Nicotinamide + H2O <=> Nicotinate + Ammonia (R01268, EC 3.5.1.19). Catalysed by nicotinamidase/pyrazinamidase: HL652_13325.
- NAD+ => Nicotinamide D-ribonucleotide. NAD+ + H2O <=> AMP + Nicotinamide D-ribonucleotide (R00103, EC 3.6.1.22). Catalysed by NAD+ diphosphatase: nudC.
- Nicotinamide D-ribonucleotide <=> NAD+. ATP + Nicotinamide D-ribonucleotide <=> Diphosphate + NAD+ (R00137, EC 2.7.7.18). Catalysed by nicotinate-nucleotide adenylyltransferase: HL652_06420.
- NAD+ => NADP+. ATP + NAD+ <=> ADP + NADP+ (R00104, EC 2.7.1.23). Catalysed by NAD+ kinase: HL652_05115.
- NAD+ <=> NADP+. NADPH + NAD+ + H+ <=> NADP+ + NADH + H+ (R13176, EC 7.1.1.1). Catalysed by proton-translocating NAD(P)+ transhydrogenase subunit alpha: HL652_00150, HL652_12190; proton-translocating NAD(P)+ transhydrogenase subunit beta: pntB (HL652_00155).
- Nicotinamide D-ribonucleotide => Nicotinate D-ribonucleotide. Nicotinamide D-ribonucleotide + H2O <=> Nicotinate D-ribonucleotide + Ammonia (R02322, EC 3.5.1.42). Catalysed by nicotinamide-nucleotide amidase: HL652_04900.
- Nicotinamide D-ribonucleotide => Nicotinamide-beta-riboside. Nicotinamide D-ribonucleotide + H2O <=> Nicotinamide-beta-riboside + Orthophosphate (R02323, EC 3.1.3.5). Catalysed by 5'-nucleotidase: HL652_15970, HL652_15975; 5'-nucleotidase: HL652_17740.
- Nicotinamide-beta-riboside <=> Nicotinamide. Nicotinamide-beta-riboside + Orthophosphate <=> Nicotinamide + alpha-D-Ribose 1-phosphate (R02294, EC 2.4.2.1). Catalysed by purine-nucleoside phosphorylase: HL652_13090.

This pathway is Nicotinate and nicotinamide metabolism - Herbiconiux salviae.
KEGG pathway hea00760
Class: Metabolism > Metabolism of cofactors and vitamins

Modules complete in this genome:
- NAD biosynthesis, aspartate => quinolinate => NAD (M00115)
